Organism: Allium sativum
Source: MapMan bin assignment (PLAZA 5.0)

Exosome complex (47):
Asa6G04261, Asa8G05404, Asa0G03663, Asa3G01881, Asa8G03696, Asa6G05754, Asa6G02886, Asa6G04708, Asa7G03062, Asa0G02633, Asa2G00126, Asa3G01583, Asa8G02080, Asa6G02556, Asa5G00945, Asa8G02056, Asa3G03352, Asa0G04935, Asa0G00155, Asa8G06010, Asa3G00826, Asa2G05872, Asa8G03980, Asa8G06012, Asa6G04263,
Asa8G03981, Asa0G03853, Asa3G00196, Asa7G04705, Asa8G06011, Asa4G06199, Asa0G02813, Asa7G00655, Asa6G05748, Asa5G05191, Asa3G03686, Asa6G04777, Asa6G07050, Asa0G03645, Asa8G00450, Asa8G05037, Asa7G06183, Asa7G05505, Asa6G06111, Asa2G01353, Asa3G03813, Asa4G02751

MRNA deadenylation-dependent decay (40):
Asa3G00271, Asa2G03165, Asa2G06380, Asa4G06490, Asa5G01200, Asa5G05172, Asa7G01927, Asa1G01624, Asa4G03548, Asa2G01922, Asa2G00399, Asa6G01371, Asa1G01089, Asa8G03508, Asa4G04728, Asa6G05183, Asa4G04727, Asa4G04841, Asa7G03827, Asa8G01397, Asa1G01091, Asa1G01090, Asa1G01094, Asa1G01088, Asa5G00487,
Asa1G03563, Asa1G01087, Asa3G03863, Asa7G06341, Asa8G01344, Asa0G05077, Asa4G03547, Asa5G02762, Asa7G00491, Asa7G03905, Asa5G02764, Asa8G00613, Asa6G02851, Asa1G01265, Asa8G03038

Non-canonical decapping and decay (3):
Asa2G01784 Asa6G06649 Asa6G03165

MapMan bin: RNA processing > RNA surveillance
Identifier: 16.4
Parent bin: RNA processing
Child terms with annotated genes: RNA processing > RNA surveillance > exosome complex (47); RNA processing > RNA surveillance > mRNA deadenylation-dependent decay (40); RNA processing > RNA surveillance > non-canonical RNA decapping and decay (3)
